Pathway: Taurine and hypotaurine metabolism - Hyphococcus formosus
KEGG pathway hfo00430
Organism: Hyphococcus formosus (Prokaryotes > Bacteria > Alphaproteobacteria > Hyphococcus)
The steps and any description are KEGG's general ones. This genome's genes are matched to them by orthology.
Only part of this genome's gene assignments is listed here.
Class: Metabolism > Metabolism of other amino acids

## Reactions
- Taurine => 5-L-Glutamyl-taurine. (5-L-Glutamyl)-peptide + Taurine <=> Peptide + 5-L-Glutamyl-taurine (R01687, EC 2.3.2.2). Catalysed by gamma-glutamyltranspeptidase / glutathione hydrolase: ggt (ABFZ83_00675).
- L-Alanine <=> Pyruvate. L-Alanine + NAD+ + H2O <=> Pyruvate + Ammonia + NADH + H+ (R00396, EC 1.4.1.1). Catalysed by alanine dehydrogenase: ald (ABFZ83_02725).
